CTP biosynthesis via de novo pathway in Phaseolus vulgaris

Class: Pyrimidine metabolism. Proteins placed by automatic annotation (unreviewed entries).

Sub-pathway: CTP from UDP
Step 2 of 2: CTP synthase (glutamine hydrolyzing) (EC 6.3.4.2). Genes: PHAVU_011G180900g (V7AMU6), PHAVU_007G216100g (V7BKS0), PHAVU_005G044500g (V7BVT3), PHAVU_003G274700g (V7CHB5)
  UTP + L-glutamine + ATP + H2O = CTP + L-glutamate + ADP + phosphate + 2 H(+) [RHEA:26426]

Not placed at a step:
Other members. Genes: PHAVU_007G105700g (V7BDD4), PHAVU_007G224400g (V7BJN9), PHAVU_002G270500g (V7CNP2)
